Pyridoxal 5'-phosphate biosynthesis in Geodermatophilus pulveris

Class: Cofactor biosynthesis. Proteins placed by automatic annotation (unreviewed entries).

Member: pyridoxal 5'-phosphate synthase (glutamine hydrolyzing) (EC 4.3.3.6). Genes: pdxS (SAMN06893096_104341, A0A239EX04)
  aldehydo-D-ribose 5-phosphate + D-glyceraldehyde 3-phosphate + L-glutamine = pyridoxal 5'-phosphate + L-glutamate + phosphate + 3 H2O + H(+) [RHEA:31507]
Member: pyridoxal 5'-phosphate synthase (glutamine hydrolyzing) (EC 4.3.3.6); glutaminase (EC 3.5.1.2). Genes: pdxT (SAMN06893096_104343, A0A239EYM6)
  aldehydo-D-ribose 5-phosphate + D-glyceraldehyde 3-phosphate + L-glutamine = pyridoxal 5'-phosphate + L-glutamate + phosphate + 3 H2O + H(+) [RHEA:31507]
  L-glutamine + H2O = L-glutamate + NH4(+) [RHEA:15889]
